Protoporphyrin-IX biosynthesis in Phormidium nigroviride PCC 7112

Class: Porphyrin-containing compound metabolism. Proteins placed by automatic annotation (unreviewed entries).

Sub-pathway: 5-aminolevulinate from L-glutamyl-tRNA(Glu)
Step 1 of 2: glutamyl-tRNA reductase (EC 1.2.1.70). Genes: hemA (Osc7112_4213, K9VKS9)
  (S)-4-amino-5-oxopentanoate + tRNA(Glu) + NADP(+) = L-glutamyl-tRNA(Glu) + NADPH + H(+) [RHEA:12344]
Step 2 of 2: glutamate-1-semialdehyde 2,1-aminomutase (EC 5.4.3.8). Genes: hemL (Osc7112_5197, K9VQF8)
  (S)-4-amino-5-oxopentanoate = 5-aminolevulinate [RHEA:14265]

Sub-pathway: coproporphyrinogen-III from 5-aminolevulinate
Step 1 of 4: porphobilinogen synthase (EC 4.2.1.24). Genes: Osc7112_2304 (K9VFM7)
  2 5-aminolevulinate = porphobilinogen + 2 H2O + H(+) [RHEA:24064]
Step 4 of 4: uroporphyrinogen decarboxylase (EC 4.1.1.37). Genes: hemE (Osc7112_4562, K9VN01)
  uroporphyrinogen III + 4 H(+) = coproporphyrinogen III + 4 CO2 [RHEA:19865]

Sub-pathway: protoporphyrinogen-IX from coproporphyrinogen-III (AdoMet route)
Step 1 of 1: coproporphyrinogen dehydrogenase (EC 1.3.98.3). Genes: Osc7112_1424 (K9VFC0)
  coproporphyrinogen III + 2 S-adenosyl-L-methionine = protoporphyrinogen IX + 2 5'-deoxyadenosine + 2 L-methionine + 2 CO2 [RHEA:15425]

Sub-pathway: protoporphyrinogen-IX from coproporphyrinogen-III (O2 route)
Step 1 of 1: coproporphyrinogen oxidase (EC 1.3.3.3). Genes: hemF (Osc7112_2170, K9VHE0)
  coproporphyrinogen III + O2 + 2 H(+) = protoporphyrinogen IX + 2 CO2 + 2 H2O [RHEA:18257]
